A KEGG organism pathway
Organism: Prionailurus viverrinus (fishing cat) (Eukaryotes > Animals > Mammals > Carnivora)
Projected from a reference pathway through KEGG orthologs, so not all of it need apply to this organism.

[Interactions and regulation (reference wiring, genes placed by orthology)]
- Estradiol-17beta binds ESR1/ESR2.
- Estradiol-17beta activates GPER1.
- GPER1 activates GNAS/125161530 [GNAS].
- GNAS/125161530 [GNAS] activates SRC and ADCY1 group (ADCY1, ADCY2, ADCY3, ADCY4, ADCY5, ADCY6, ADCY7, ADCY8, ADCY9).
- SRC activates MMP2/MMP9.
- MMP2/MMP9 activates HBEGF.
- HBEGF activates HBEGF.
- HBEGF activates EGFR.
- EGFR activates SHC1 group (SHC1, SHC2, SHC3, SHC4) and PIK3CD group (PIK3CD, PIK3CB, PIK3CA, PIK3R2, PIK3R1, PIK3R3).
- SHC1 group activates GRB2.
- GRB2 activates SOS1/SOS2.
- SOS1/SOS2 activates HRAS/KRAS/NRAS.
- HRAS/KRAS/NRAS activates RAF1.
- RAF1 activates MAP2K1/MAP2K2.
- MAP2K1/MAP2K2 activates MAPK1/MAPK3.
- MAPK1/MAPK3 activates ESR1/ESR2 and CREB1 group (CREB1, ATF2, ATF4, CREB3L1, CREB3L2, CREB3, CREB3L4, CREB3L3, CREB5, ATF6B) by phosphorylation.
- ESR1/ESR2 binds FOS/JUN/SP1.
- PIK3CD group indirectly activates AKT2/AKT3/AKT1.
- ADCY1 group activates 3',5'-Cyclic AMP.
- 3',5'-Cyclic AMP activates PRKACA/PRKACB.
- PRKACA/PRKACB inhibits RAF1.
- The complex of NCOA1/NCOA2/NCOA3 + ESR1/ESR2 induces expression of BCL2, EBAG9, KRT36 group (KRT36, KRT35, KRT32, KRT38, KRT27, KRT28, KRT24, KRT26, KRT9, KRT10, KRT12, KRT39, KRT23, KRT20, KRT40, KRT19, KRT25, KRT18, 125158512 [KRT1], 125158513 [KRT1], 125158514 [KRT1], 125158518 [KRT1], 125158519 [KRT1], 125158520 [KRT1], 125158521 [KRT1], 125158614 [KRT1], 125158615 [KRT1], 125158616 [KRT1], 125158673 [KRT1], 125158674 [KRT1]), CTSD, TFF1, PGR and GREB1.
- The complex of NCOA1/NCOA2/NCOA3 + ESR1/ESR2 induces expression of TFF1, PGR, TGFA and RARA.
- POMC activates OPRM1.
- OPRM1 activates GNAI2 group (GNAI2, GNAI1, GNAI3, GNAO1).
- GNAI2 group activates KCNJ3 group (KCNJ3, KCNJ6, KCNJ9, KCNJ5).
- 4-Aminobutanoate activates GABBR2/GABBR1.
- GABBR2/GABBR1 activates GNAI2 group.
- GRM1 activates GNAQ.
- GNAQ activates PLCB4 group (PLCB4, PLCB1, PLCB2, PLCB3).
- PLCB4 group activates Diacylglycerol and D-myo-Inositol 1,4,5-trisphosphate.
- D-myo-Inositol 1,4,5-trisphosphate activates ITPR1/ITPR2/ITPR3.
- Diacylglycerol activates PRKCD.
- PRKCD activates ADCY1 group.
- PRKACA/PRKACB inhibits KCNJ3 group.
- PRKACA/PRKACB activates CREB1 group by phosphorylation.
- Calcium cation activates CALM3 group (CALM3, CALM2, CALM1, CALML4, CALML6, 125170921 [CALM], 125171182 [CALM]).
- CALM3 group activates NOS3.
- NOS3 activates Nitric oxide.
- Nitric oxide activates CREB1 group.
- Estradiol-17beta activates ESR1/ESR2.
- ESR1/ESR2 activates SRC.
- SRC activates PIK3CD group and HRAS/KRAS/NRAS.
- AKT2/AKT3/AKT1 activates NOS3.

[Genes]
- PIK3CD (125172980): phosphatidylinositol 4,5-bisphosphate 3-kinase catalytic subunit delta isoform isoform X1 [K00922; EC 2.7.1.153]
- PIK3CB (125174838): phosphatidylinositol 4,5-bisphosphate 3-kinase catalytic subunit beta isoform [K00922; EC 2.7.1.153]
- PIK3CA (125175184): phosphatidylinositol 4,5-bisphosphate 3-kinase catalytic subunit alpha isoform [K00922; EC 2.7.1.153]
- CTSD (125146789): cathepsin D [K01379; EC 3.4.23.5]
- MMP2 (125153390): 72 kDa type IV collagenase [K01398; EC 3.4.24.24]
- MMP9 (125163039): matrix metalloproteinase-9 [K01403; EC 3.4.24.35]
- BCL2 (125149087): apoptosis regulator Bcl-2 isoform X1 [K02161]
- CALM3 (125153015): calmodulin-3 [K02183]
- CALM2 (125162422): calmodulin-2 [K02183]
- CALM1 (125168195): calmodulin-1 [K02183]
- CALML4 (125168883): LOW QUALITY PROTEIN: calmodulin-like protein 4 [K02183]
- 125170921: calmodulin-like [K02183]
- 125171182: calmodulin-like protein 3 [K02183]
- CALML6 (125174053): LOW QUALITY PROTEIN: calmodulin-like protein 6 [K02183]
- PIK3R2 (125150373): phosphatidylinositol 3-kinase regulatory subunit beta [K02649]
- PIK3R1 (125161995): phosphatidylinositol 3-kinase regulatory subunit alpha isoform X1 [K02649]
- PIK3R3 (125172124): phosphatidylinositol 3-kinase regulatory subunit gamma isoform X1 [K02649]
- HRAS (125146782): GTPase HRas isoform X1 [K02833]
- SOS1 (125161831): son of sevenless homolog 1 isoform X1 [K03099]
- SOS2 (125167677): son of sevenless homolog 2 isoform X1 [K03099]
- 125155221: LOW QUALITY PROTEIN: heat shock cognate 71 kDa protein-like [K03283]
- 125165739: heat shock 70 kDa protein 1 [K03283]
- 125166734: heat shock 70 kDa protein 1-like [K03283]
- HSPA8 (125177264): heat shock cognate 71 kDa protein [K03283]
- HSP90AB1 (125166184): heat shock protein HSP 90-beta [K04079]
- HSP90AA1 (125168713): heat shock protein HSP 90-alpha [K04079]
- OPRM1 (125165560): mu-type opioid receptor [K04215]
- GPER1 (125153998): G-protein coupled estrogen receptor 1 [K04246]
- PRKACA (125160305): cAMP-dependent protein kinase catalytic subunit alpha isoform X1 [K04345; EC 2.7.11.11]
- PRKACB (125172461): cAMP-dependent protein kinase catalytic subunit beta isoform X1 [K04345; EC 2.7.11.11]
- EGFR (125160878): epidermal growth factor receptor isoform X1 [K04361; EC 2.7.10.1]
- GRB2 (125151442): growth factor receptor-bound protein 2 [K04364]
- RAF1 (125152491): RAF proto-oncogene serine/threonine-protein kinase isoform X1 [K04366; EC 2.7.11.1]
- MAP2K1 (125167652): dual specificity mitogen-activated protein kinase kinase 1 [K04368; EC 2.7.12.2]
- MAP2K2 (125149335): dual specificity mitogen-activated protein kinase kinase 2 [K04369; EC 2.7.12.2]
- MAPK1 (125149069): mitogen-activated protein kinase 1 [K04371; EC 2.7.11.24]
- MAPK3 (125154521): mitogen-activated protein kinase 3 isoform X1 [K04371; EC 2.7.11.24]
- ATF4 (125169892): cyclic AMP-dependent transcription factor ATF-4 [K04374]
- FOS (125168871): protein c-Fos [K04379]
- JUN (125173215): transcription factor Jun [K04448]
- ATF2 (125172214): cyclic AMP-dependent transcription factor ATF-2 isoform X1 [K04450]
- AKT2 (125152911): RAC-beta serine/threonine-protein kinase isoform X1 [K04456; EC 2.7.11.1]
- AKT3 (125155304): RAC-gamma serine/threonine-protein kinase isoform X1 [K04456; EC 2.7.11.1]
- AKT1 (125167750): RAC-alpha serine/threonine-protein kinase [K04456; EC 2.7.11.1]
- GNAO1 (125152540): guanine nucleotide-binding protein G(o) subunit alpha isoform X1 [K04534]
- GRM1 (125165971): metabotropic glutamate receptor 1 [K04603]
- GABBR2 (125150955): gamma-aminobutyric acid type B receptor subunit 2 [K04615]
- GABBR1 (125159849): gamma-aminobutyric acid type B receptor subunit 1 isoform X1 [K04615]
- GNAI2 (125157897): guanine nucleotide-binding protein G(i) subunit alpha-2 [K04630]
- GNAI1 (125160707): guanine nucleotide-binding protein G(i) subunit alpha-1 isoform X1 [K04630]
- GNAI3 (125171553): guanine nucleotide-binding protein G(i) subunit alpha-3 [K04630]
- 125161530: neuroendocrine secretory protein 55 [K04632]
- GNAS (125161813): guanine nucleotide-binding protein G(s) subunit alpha isoforms XLas isoform X1 [K04632]
- GNAQ (125150317): guanine nucleotide-binding protein G(q) subunit alpha [K04634]
- SP1 (125169758): transcription factor Sp1 [K04684]
- ITPR1 (125160881): inositol 1,4,5-triphosphate receptor type 1 [K04958]
- ITPR2 (125169550): inositol 1,4,5-triphosphate receptor type 2 [K04959]
- ITPR3 (125165400): inositol 1,4,5-triphosphate receptor type 3 [K04960]
- KCNJ3 (125173483): potassium inwardly-rectifying channel subfamily J member 3 [K04997]
- KCNJ5 (125147219): potassium inwardly-rectifying channel subfamily J member 5 [K04999]
- KCNJ6 (125174568): potassium inwardly-rectifying channel subfamily J member 6 [K05000]
- KCNJ9 (125154936): potassium inwardly-rectifying channel subfamily J member 9 [K05002]
- POMC (125162078): pro-opiomelanocortin [K05228]
- SRC (125162234): proto-oncogene tyrosine-protein kinase Src [K05704; EC 2.7.10.2]
- PLCB4 (125162218): 1-phosphatidylinositol 4,5-bisphosphate phosphodiesterase beta-4 isoform X1 [K05858; EC 3.1.4.11]
- PLCB1 (125162435): 1-phosphatidylinositol 4,5-bisphosphate phosphodiesterase beta-1 isoform X1 [K05858; EC 3.1.4.11]
- PLCB2 (125167322): 1-phosphatidylinositol 4,5-bisphosphate phosphodiesterase beta-2 isoform X1 [K05858; EC 3.1.4.11]
- PLCB3 (125177240): 1-phosphatidylinositol 4,5-bisphosphate phosphodiesterase beta-3 isoform X1 [K05858; EC 3.1.4.11]
- CREB1 (125173452): cyclic AMP-responsive element-binding protein 1 isoform X1 [K05870]
- PRKCD (125160334): protein kinase C delta type [K06068; EC 2.7.11.13]
- SHC1 (125155101): SHC-transforming protein 1 isoform X1 [K06279]
- 125158512: keratin, type I cytoskeletal 42 [K07604]
- 125158513: keratin, type I cuticular Ha4 [K07604]
- 125158514: keratin, type I cuticular Ha3-II [K07604]
- 125158518: keratin, type I cuticular Ha3-I [K07604]
- 125158519: keratin, type I cytoskeletal 17 isoform X1 [K07604]
- 125158520: keratin, type I cytoskeletal 16 isoform X1 [K07604]
- 125158521: keratin, type I cytoskeletal 14 [K07604]
- KRT36 (125158527): keratin, type I cuticular Ha6 [K07604]
- KRT35 (125158528): keratin, type I cuticular Ha5 [K07604]
- KRT32 (125158529): keratin, type I cuticular Ha2 [K07604]
- KRT38 (125158530): keratin, type I cuticular Ha8 [K07604]
- KRT27 (125158536): keratin, type I cytoskeletal 27 [K07604]
- KRT28 (125158539): keratin, type I cytoskeletal 28 [K07604]
- KRT24 (125158540): keratin, type I cytoskeletal 24 [K07604]
- KRT26 (125158553): keratin, type I cytoskeletal 26 [K07604]
- KRT9 (125158560): keratin, type I cytoskeletal 9 [K07604]
- 125158614: keratin, type I cuticular Ha8-like [K07604]
- 125158615: keratin, type I cuticular Ha8-like [K07604]
- 125158616: keratin, type I cuticular Ha1 [K07604]
- KRT10 (125158646): keratin, type I cytoskeletal 10 isoform X1 [K07604]
- KRT12 (125158647): keratin, type I cytoskeletal 12 [K07604]
- KRT39 (125158648): keratin, type I cytoskeletal 39 [K07604]
- KRT23 (125158649): keratin, type I cytoskeletal 23 [K07604]
- KRT20 (125158652): keratin, type I cytoskeletal 20 [K07604]
- KRT40 (125158667): keratin, type I cytoskeletal 40 [K07604]
- 125158673: keratin, type I cytoskeletal 15 [K07604]
- 125158674: keratin, type I cytoskeletal 13 [K07604]
- KRT19 (125158678): keratin, type I cytoskeletal 19 [K07604]
- KRT25 (125158722): keratin, type I cytoskeletal 25 isoform X1 [K07604]
- KRT18 (125171248): keratin, type I cytoskeletal 18 [K07604]
- KRAS (125170295): GTPase KRas [K07827]
- NRAS (125171937): GTPase NRas [K07828]
- ADCY1 (125160918): adenylate cyclase type 1 [K08041; EC 4.6.1.1]
- ADCY2 (125170902): adenylate cyclase type 2 isoform X1 [K08042; EC 4.6.1.1]
- ADCY3 (125162135): adenylate cyclase type 3 isoform X1 [K08043; EC 4.6.1.1]
- ADCY4 (125167442): adenylate cyclase type 4 isoform X1 [K08044; EC 4.6.1.1]
- ADCY5 (125174584): adenylate cyclase type 5 [K08045; EC 4.6.1.1]
- ADCY6 (125171196): adenylate cyclase type 6 isoform X1 [K08046; EC 4.6.1.1]
- ADCY7 (125153013): adenylate cyclase type 7 isoform X1 [K08047; EC 4.6.1.1]
- ADCY8 (125156381): adenylate cyclase type 8 [K08048; EC 4.6.1.1]
- ADCY9 (125154541): adenylate cyclase type 9 [K08049; EC 4.6.1.1]
- HBEGF (125176430): heparin-binding EGF-like growth factor [K08523]
- RARA (125158500): retinoic acid receptor alpha isoform X1 [K08527]
- ESR1 (125166385): estrogen receptor isoform X1 [K08550]
- ESR2 (125169050): estrogen receptor beta isoform X1 [K08551]
- PGR (125146660): progesterone receptor isoform X1 [K08556]
- TGFA (125162665): protransforming growth factor alpha isoform X1 [K08774]
- CREB5 (125161255): cyclic AMP-responsive element-binding protein 5 isoform X1 [K09047]
- CREB3L1 (125146741): cyclic AMP-responsive element-binding protein 3-like protein 1 [K09048]
- CREB3L2 (125148303): cyclic AMP-responsive element-binding protein 3-like protein 2 isoform X1 [K09048]
- CREB3 (125150367): cyclic AMP-responsive element-binding protein 3 [K09048]
- CREB3L4 (125155795): cyclic AMP-responsive element-binding protein 3-like protein 4 [K09048]
- CREB3L3 (125160384): cyclic AMP-responsive element-binding protein 3-like protein 3 isoform X1 [K09048]
- ATF6B (125166104): cyclic AMP-dependent transcription factor ATF-6 beta isoform X1 [K09049]
- NCOA1 (125161948): nuclear receptor coactivator 1 isoform X1 [K09101; EC 2.3.1.48]
- HSP90B1 (125170771): endoplasmin [K09487]
- FKBP5 (125165272): peptidyl-prolyl cis-trans isomerase FKBP5 [K09571; EC 5.2.1.8]
- FKBP4 (125170842): peptidyl-prolyl cis-trans isomerase FKBP4 [K09571; EC 5.2.1.8]
- NCOA2 (125156152): nuclear receptor coactivator 2 isoform X1 [K11255]
- NCOA3 (125161742): nuclear receptor coactivator 3 isoform X1 [K11256; EC 2.3.1.48]
- NOS3 (125154173): nitric oxide synthase, endothelial isoform X1 [K13242; EC 1.14.13.39]
- SHC2 (125159758): SHC-transforming protein 2 isoform X1 [K17447]
- SHC3 (125150616): SHC-transforming protein 3 [K17448]
- SHC4 (125168731): SHC-transforming protein 4 [K17449]
- EBAG9 (125156308): estrogen receptor-binding fragment-associated gene 9 protein [K22455]
- TFF1 (125159096): trefoil factor 1 [K22456]
- GREB1 (125162717): growth regulating estrogen receptor binding 1 [K27477]

This pathway is Estrogen signaling pathway - Prionailurus viverrinus (fishing cat).
KEGG pathway pviv04915
Class: Organismal Systems > Endocrine system
